# Citrate cycle (TCA cycle) - Micromonospora sp. HM134
KEGG pathway mich00020
Organism: Micromonospora sp. HM134 (Prokaryotes > Bacteria > Actinomycetota > Micromonospora)
Projected from a reference pathway through KEGG orthologs, so not all of it need apply to this organism.
Class: Metabolism > Carbohydrate metabolism

The citrate cycle (TCA cycle, Krebs cycle) is an important aerobic pathway for the final steps of the oxidation of carbohydrates and fatty acids. The cycle starts with acetyl-CoA, the activated form of acetate, derived from glycolysis and pyruvate oxidation for carbohydrates and from beta oxidation of fatty acids. The two-carbon acetyl group in acetyl-CoA is transferred to the four-carbon compound of oxaloacetate to form the six-carbon compound of citrate. In a series of reactions two carbons in citrate are oxidized to CO2 and the reaction pathway supplies NADH for use in the oxidative phosphorylation and other metabolic processes. The pathway also supplies important precursor metabolites including 2-oxoglutarate. At the end of the cycle the remaining four-carbon part is transformed back to oxaloacetate. According to the genome sequence data, many organisms seem to lack genes for the full cycle, but contain genes for specific segments.

## Citrate cycle (TCA cycle, Krebs cycle) (module M00009, complete in this genome)
Step 1: Acetyl-CoA + Oxaloacetate <=> Citrate. Citrate + CoA <=> Acetyl-CoA + H2O + Oxaloacetate (R00351, EC 2.3.3.1). Catalysed by citrate synthase: FJK98_18055, FJK98_19845, FJK98_02840.
Step 2: Citrate <=> Isocitrate. Citrate <=> cis-Aconitate + H2O (R01325, EC 4.2.1.3). Catalysed by aconitate hydratase: FJK98_22855. Then: Isocitrate <=> cis-Aconitate + H2O (R01900, EC 4.2.1.3). Catalysed by aconitate hydratase: FJK98_22855. Alternatively: Citrate <=> Isocitrate (R01324, EC 4.2.1.3). Catalysed by aconitate hydratase: FJK98_22855.
Step 3: Isocitrate => 2-Oxoglutarate. Isocitrate + NADP+ <=> Oxalosuccinate + NADPH + H+ (R01899, EC 1.1.1.42). Catalysed by isocitrate dehydrogenase: FJK98_28190. Then: Oxalosuccinate <=> 2-Oxoglutarate + CO2 (R00268, EC 1.1.1.42). Catalysed by isocitrate dehydrogenase: FJK98_28190. Alternatively: Isocitrate + NADP+ <=> 2-Oxoglutarate + CO2 + NADPH + H+ (R00267, EC 1.1.1.42). Catalysed by isocitrate dehydrogenase: FJK98_28190.
Step 4: 2-Oxoglutarate + Enzyme N6-(lipoyl)lysine => [Dihydrolipoyllysine-residue succinyltransferase] S-succinyldihydrolipoyllysine. 2-Oxoglutarate + Thiamin diphosphate <=> 3-Carboxy-1-hydroxypropyl-ThPP + CO2 (R00621, EC 1.2.4.2). Catalysed by multifunctional 2-oxoglutarate metabolism enzyme: FJK98_27280. Then: 3-Carboxy-1-hydroxypropyl-ThPP + Enzyme N6-(lipoyl)lysine <=> [Dihydrolipoyllysine-residue succinyltransferase] S-succinyldihydrolipoyllysine + Thiamin diphosphate (R03316, EC 1.2.4.2). Catalysed by multifunctional 2-oxoglutarate metabolism enzyme: FJK98_27280. Alternatively: 2-Oxoglutarate + Enzyme N6-(lipoyl)lysine <=> [Dihydrolipoyllysine-residue succinyltransferase] S-succinyldihydrolipoyllysine + CO2 (R01700, EC 1.2.4.2). Catalysed by multifunctional 2-oxoglutarate metabolism enzyme: FJK98_27280.
Step 5: [Dihydrolipoyllysine-residue succinyltransferase] S-succinyldihydrolipoyllysine <=> Succinyl-CoA + Enzyme N6-(dihydrolipoyl)lysine. Succinyl-CoA + Enzyme N6-(dihydrolipoyl)lysine <=> CoA + [Dihydrolipoyllysine-residue succinyltransferase] S-succinyldihydrolipoyllysine (R02570, EC 2.3.1.61). Catalysed by multifunctional 2-oxoglutarate metabolism enzyme: FJK98_27280.
Step 6: Enzyme N6-(dihydrolipoyl)lysine <=> Enzyme N6-(lipoyl)lysine. Enzyme N6-(dihydrolipoyl)lysine + NAD+ <=> Enzyme N6-(lipoyl)lysine + NADH + H+ (R07618, EC 1.8.1.4). Catalysed by dihydrolipoyl dehydrogenase: lpdA (FJK98_24375).
- Alternative to steps 4-5: 2-Oxoglutarate <=> Succinyl-CoA. 2 Reduced ferredoxin + Succinyl-CoA + CO2 + 2 H+ <=> 2 Oxidized ferredoxin + 2-Oxoglutarate + CoA (R01197, EC 1.2.7.11, 1.2.7.3). Catalysed by 2-oxoglutarate/2-oxoacid ferredoxin oxidoreductase subunit alpha: FJK98_09545, FJK98_03525; 2-oxoglutarate/2-oxoacid ferredoxin oxidoreductase subunit beta: FJK98_09550, FJK98_03520.
Step 7: Succinyl-CoA <=> Succinate. ATP + Succinate + CoA <=> ADP + Orthophosphate + Succinyl-CoA (R00405, EC 6.2.1.5). Catalysed by succinyl-CoA synthetase alpha subunit: sucD (FJK98_28265); succinyl-CoA synthetase beta subunit: sucC (FJK98_28270).
Step 8: Succinate <=> Fumarate. Quinone + Succinate <=> Hydroquinone + Fumarate (R02164, EC 1.3.5.1). Catalysed by succinate dehydrogenase flavoprotein subunit: FJK98_28000, FJK98_10035; succinate dehydrogenase iron-sulfur subunit: FJK98_28005, FJK98_10030; succinate dehydrogenase cytochrome b subunit: FJK98_10040.
Step 9: Fumarate <=> (S)-Malate. (S)-Malate <=> Fumarate + H2O (R01082, EC 4.2.1.2). Catalysed by fumarate hydratase, class I: FJK98_30235; fumarate hydratase, class II: FJK98_30225.
Step 10: (S)-Malate <=> Oxaloacetate. (S)-Malate + NAD+ <=> Oxaloacetate + NADH + H+ (R00342, EC 1.1.1.37). Catalysed by malate dehydrogenase: FJK98_28200.

## Pyruvate oxidation, pyruvate => acetyl-CoA (module M00307, complete in this genome)
Step 1: Pyruvate + Thiamin diphosphate => 2-(alpha-Hydroxyethyl)thiamine diphosphate. Pyruvate + Thiamin diphosphate <=> 2-(alpha-Hydroxyethyl)thiamine diphosphate + CO2 (R00014, EC 1.2.4.1). Catalysed by pyruvate dehydrogenase E1 component: aceE (FJK98_24870), FJK98_06780.
Step 2: 2-(alpha-Hydroxyethyl)thiamine diphosphate + Enzyme N6-(lipoyl)lysine <=> [Dihydrolipoyllysine-residue acetyltransferase] S-acetyldihydrolipoyllysine + Thiamin diphosphate (R03270, EC 1.2.4.1). Catalysed by pyruvate dehydrogenase E1 component: aceE, FJK98_06780.
Step 3: [Dihydrolipoyllysine-residue acetyltransferase] S-acetyldihydrolipoyllysine <=> Acetyl-CoA + Enzyme N6-(dihydrolipoyl)lysine. Acetyl-CoA + Enzyme N6-(dihydrolipoyl)lysine <=> CoA + [Dihydrolipoyllysine-residue acetyltransferase] S-acetyldihydrolipoyllysine (R02569, EC 2.3.1.12). Catalysed by pyruvate dehydrogenase E2 component (dihydrolipoyllysine-residue acetyltransferase): sucB (FJK98_24380).
- Alternative to steps 1-3: Pyruvate => Acetyl-CoA. Pyruvate + CoA + NAD+ <=> Acetyl-CoA + CO2 + NADH + H+ (R00209, EC 1.2.1.104). Catalysed by pyruvate dehydrogenase E1 component: aceE, FJK98_06780; dihydrolipoyl dehydrogenase: lpdA; pyruvate dehydrogenase E2 component (dihydrolipoyllysine-residue acetyltransferase): sucB. Alternatively: 2 Reduced ferredoxin + Acetyl-CoA + CO2 + 2 H+ <=> 2 Oxidized ferredoxin + Pyruvate + CoA (R01196, EC 1.2.7.11). Catalysed by 2-oxoglutarate/2-oxoacid ferredoxin oxidoreductase subunit alpha: FJK98_09545, FJK98_03525; 2-oxoglutarate/2-oxoacid ferredoxin oxidoreductase subunit beta: FJK98_09550, FJK98_03520.
Step 4: Enzyme N6-(dihydrolipoyl)lysine <=> Enzyme N6-(lipoyl)lysine. Reaction R07618 (lpdA), as in step 6 of module M00009.

## Further reactions
- Oxaloacetate => Phosphoenolpyruvate. GTP + Oxaloacetate <=> GDP + Phosphoenolpyruvate + CO2 (R00431, EC 4.1.1.32). Catalysed by phosphoenolpyruvate carboxykinase (GTP): FJK98_04555.
- Oxaloacetate => Phosphoenolpyruvate. ITP + Oxaloacetate <=> IDP + Phosphoenolpyruvate + CO2 (R00726, EC 4.1.1.32). Catalysed by phosphoenolpyruvate carboxykinase (GTP): FJK98_04555.

## Compounds on the reference map, across all species
Pyruvate; Acetyl-CoA; 2-Oxoglutarate; Oxaloacetate; Succinate; Thiamin diphosphate; Phosphoenolpyruvate; Succinyl-CoA; Fumarate; (S)-Malate; Citrate; Isocitrate; cis-Aconitate; 2-(alpha-Hydroxyethyl)thiamine diphosphate; Oxalosuccinate; 3-Carboxy-1-hydroxypropyl-ThPP; Enzyme N6-(lipoyl)lysine; Enzyme N6-(dihydrolipoyl)lysine; [Dihydrolipoyllysine-residue succinyltransferase] S-succinyldihydrolipoyllysine; [Dihydrolipoyllysine-residue acetyltransferase] S-acetyldihydrolipoyllysine

## Modules complete in this genome
- Citrate cycle, first carbon oxidation, oxaloacetate => 2-oxoglutarate (M00010)
- Citrate cycle, second carbon oxidation, 2-oxoglutarate => oxaloacetate (M00011)
- Gluconeogenesis, oxaloacetate => fructose-6P (M00003)
- Citrate cycle (TCA cycle, Krebs cycle) (M00009)
- Pyruvate oxidation, pyruvate => acetyl-CoA (M00307)

## Related pathways
- Glycolysis / Gluconeogenesis; Ascorbate and aldarate metabolism; Fatty acid biosynthesis; Fatty acid degradation; Oxidative phosphorylation; Arginine biosynthesis; Alanine, aspartate and glutamate metabolism; Valine, leucine and isoleucine degradation; Tyrosine metabolism; D-Amino acid metabolism; Glyoxylate and dicarboxylate metabolism
